Riboflavin metabolism - Hymenobacter sedentarius
KEGG pathway hyg00740
Organism: Hymenobacter sedentarius (Prokaryotes > Bacteria > Bacteroidota > Hymenobacter)
The steps and any description are KEGG's general ones. This genome's genes are matched to them by orthology.
Class: Metabolism > Metabolism of cofactors and vitamins

## Riboflavin biosynthesis, plants and bacteria, GTP => riboflavin/FMN/FAD (module M00125, partly present)
Step 1: GTP => 2,5-Diamino-6-(5-phospho-D-ribosylamino)pyrimidin-4(3H)-one. GTP + 4 H2O <=> Formate + 2,5-Diamino-6-(5-phospho-D-ribosylamino)pyrimidin-4(3H)-one + 2 Orthophosphate (R00425, EC 3.5.4.25). Catalysed by 3,4-dihydroxy 2-butanone 4-phosphate synthase / GTP cyclohydrolase II: AUC43_14865.
Step 2: 2,5-Diamino-6-(5-phospho-D-ribosylamino)pyrimidin-4(3H)-one => 5-Amino-6-(5'-phosphoribosylamino)uracil. 2,5-Diamino-6-(5-phospho-D-ribosylamino)pyrimidin-4(3H)-one + H2O <=> 5-Amino-6-(5'-phosphoribosylamino)uracil + Ammonia (R03459, EC 3.5.4.26). Catalysed by diaminohydroxyphosphoribosylaminopyrimidine deaminase / 5-amino-6-(5-phosphoribosylamino)uracil reductase: AUC43_07095.
Step 3: 5-Amino-6-(5'-phosphoribosylamino)uracil => 5-Amino-6-(5'-phospho-D-ribitylamino)uracil. 5-Amino-6-(5'-phospho-D-ribitylamino)uracil + NADP+ <=> 5-Amino-6-(5'-phosphoribosylamino)uracil + NADPH + H+ (R03458, EC 1.1.1.193). Catalysed by diaminohydroxyphosphoribosylaminopyrimidine deaminase / 5-amino-6-(5-phosphoribosylamino)uracil reductase: AUC43_07095.
Step 4: 5-Amino-6-(5'-phospho-D-ribitylamino)uracil => 5-Amino-6-(1-D-ribitylamino)uracil. Reaction R07280. No gene is listed for this step.
Step 5: New starting compound: D-Ribulose 5-phosphate => L-3,4-Dihydroxybutan-2-one 4-phosphate. D-Ribulose 5-phosphate <=> L-3,4-Dihydroxybutan-2-one 4-phosphate + Formate (R07281, EC 4.1.99.12). Catalysed by 3,4-dihydroxy 2-butanone 4-phosphate synthase / GTP cyclohydrolase II: AUC43_14865.
Step 6: 5-Amino-6-(1-D-ribitylamino)uracil + L-3,4-Dihydroxybutan-2-one 4-phosphate => 6,7-Dimethyl-8-(D-ribityl)lumazine. 5-Amino-6-(1-D-ribitylamino)uracil + L-3,4-Dihydroxybutan-2-one 4-phosphate <=> 6,7-Dimethyl-8-(D-ribityl)lumazine + 2 H2O + Orthophosphate (R04457, EC 2.5.1.78). Catalysed by 6,7-dimethyl-8-ribityllumazine synthase: AUC43_04540.
Step 7: 6,7-Dimethyl-8-(D-ribityl)lumazine => Riboflavin. 2 6,7-Dimethyl-8-(D-ribityl)lumazine <=> Riboflavin + 5-Amino-6-(1-D-ribitylamino)uracil (R00066, EC 2.5.1.9). Catalysed by riboflavin synthase: AUC43_14285.
Step 8: Riboflavin => FMN. ATP + Riboflavin <=> ADP + FMN (R00549, EC 2.7.1.26). Catalysed by riboflavin kinase / FMN adenylyltransferase: AUC43_10710.
Step 9: FMN => FAD. ATP + FMN <=> Diphosphate + FAD (R00161, EC 2.7.7.2). Catalysed by riboflavin kinase / FMN adenylyltransferase: AUC43_10710.

## Further reactions
Dimethylallyl diphosphate => Dimethylallyl phosphate. Dimethylallyl diphosphate + H2O <=> Dimethylallyl phosphate + Orthophosphate (R12896, EC 3.6.1.-). Catalysed by ADP-ribose diphosphatase: AUC43_15610.
